Cellular respiration > tricarboxylic acid cycle > 2-oxoglutarate dehydrogenase complex > component E1
Beta vulgaris subsp. vulgaris, MapMan bin assignment (MapMan store resource 534)

Identifier: 2.3.4.1
Parent bin: Cellular respiration > tricarboxylic acid cycle > 2-oxoglutarate dehydrogenase complex

Genes assigned to this bin (1):
- bv9_217610_gyhe
